Organism: Gluconacetobacter liquefaciens. Proteins placed by automatic annotation (unreviewed entries).

Sub-pathway: S-adenosyl-L-methionine from L-methionine
Step 1 of 1: methionine adenosyltransferase (EC 2.5.1.6). Genes: metK (C7453_101154, A0A370G9H0)
  L-methionine + ATP + H2O = S-adenosyl-L-methionine + phosphate + diphosphate [RHEA:21080]

Pathway: S-adenosyl-L-methionine biosynthesis (amino-acid biosynthesis) in Gluconacetobacter liquefaciens.
